EMBL GEMs Helicobacter cetorum MIT 00 7128: Murein Biosynthesis
Organism: Helicobacter cetorum MIT 00 7128
3 reactions and 2 genes.
The model file names no subsystems; reactions are grouped by the subsystem or pathway that their identifiers have in BiGG, VMH, KEGG or MetaCyc, so a group may be only a fragment of its pathway.

1. Murein D,D-carboxypeptidase (murein5p3p) (periplasm) (MDDCP5pp), EC 3.4.16.4
   H2O + Two linked disacharide pentapeptide and tripeptide murein units (uncrosslinked, middle of chain) → D-Alanine + Two linked disacharide tetrapeptide and tripeptide murein units (uncrosslinked, middle of chain)  (periplasm)

2. Murein polymerizing transglycosylase (MPTG)
   2 Undecaprenyl-diphospho-N-acetylmuramoyl-(N-acetylglucosamine)-L-ala-D-glu-meso-2,6-diaminopimeloyl-D-ala-D-ala [cytosol] → 2 H+ [cytosol] + 2 Undecaprenyl diphosphate [cytosol] + Two linked disacharide pentapeptide murein units (uncrosslinked, middle of chain) [periplasm]
   Genes: WP_014661422.1

3. Murein crosslinking transpeptidase 1B:(A2pm->A2pm) (periplasm) (MCTP1Bpp)
   Two linked disacharide pentapeptide murein units (uncrosslinked, middle of chain) → D-Alanyl-D-alanine + Two disacharide linked murein units, pentapeptide corsslinked tripeptide (A2pm->A2pm) (middle of chain)  (periplasm)
   Genes: WP_014660256.1

Genes: WP_014660256.1, WP_014661422.1